AGORA2 Tatumella ptyseos ATCC 33301: Peptide metabolism
Organism: Tatumella ptyseos ATCC 33301
18 reactions and 6 genes.

1. Hydrolysis of L-alanyl-L-aspartate, EC 3.4.11.23
   L-alanyl-L-aspartate + H2O ⇌ L-alanine + L-aspartate  (cytosol)
   Genes: g.206562.CDS.1078 or g.206562.CDS.591 or g.206562.CDS.2559 or g.206562.CDS.2498 or g.206562.CDS.2584 or g.206562.CDS.3652 or g.206562.CDS.2584
   MetaNetX MNXR63966

2. Hydrolysis of L-alanyl-L-glutamine, EC 3.4.11.23
   L-alanyl-L-glutamine + H2O ⇌ L-alanine + L-glutamine  (cytosol)
   Genes: g.206562.CDS.1078 or g.206562.CDS.591 or g.206562.CDS.2559 or g.206562.CDS.2498 or g.206562.CDS.2584 or g.206562.CDS.3652 or g.206562.CDS.2584
   MetaNetX MNXR63967

3. Hydrolysis of L-alanyl-L-glutamate, EC 3.4.11.23
   L-alanyl-L-glutamate + H2O ⇌ L-alanine + L-glutamate  (cytosol)
   Genes: g.206562.CDS.1078 or g.206562.CDS.591 or g.206562.CDS.2559 or g.206562.CDS.2498 or g.206562.CDS.2584 or g.206562.CDS.3652 or g.206562.CDS.2584
   MetaNetX MNXR46338

4. Hydrolysis of L-alanylglycine, EC 3.4.11.23
   L-alanylglycine + H2O ⇌ L-alanine + Glycine  (cytosol)
   Genes: g.206562.CDS.1078 or g.206562.CDS.591 or g.206562.CDS.2559 or g.206562.CDS.2498 or g.206562.CDS.2584 or g.206562.CDS.3652 or g.206562.CDS.2584
   MetaNetX MNXR63968

5. Hydrolysis of L-alanyl-L-histidine, EC 3.4.11.23
   L-alanyl-L-histidine + H2O ⇌ L-alanine + L-histidine  (cytosol)
   Genes: g.206562.CDS.1078 or g.206562.CDS.591 or g.206562.CDS.2559 or g.206562.CDS.2498 or g.206562.CDS.2584 or g.206562.CDS.3652 or g.206562.CDS.2584
   MetaNetX MNXR63969

6. Hydrolysis of L-alanyl-L-leucine, EC 3.4.11.23
   L-alanyl-L-leucine + H2O ⇌ L-alanine + L-leucine  (cytosol)
   Genes: g.206562.CDS.1078 or g.206562.CDS.591 or g.206562.CDS.2559 or g.206562.CDS.2498 or g.206562.CDS.2584 or g.206562.CDS.3652 or g.206562.CDS.2584
   MetaNetX MNXR14387

7. Hydrolysis of L-alanyl-L-threonine, EC 3.4.11.23
   L-alanyl-L-threonine + H2O ⇌ L-alanine + L-threonine  (cytosol)
   Genes: g.206562.CDS.1078 or g.206562.CDS.591 or g.206562.CDS.2559 or g.206562.CDS.2498 or g.206562.CDS.2584 or g.206562.CDS.3652 or g.206562.CDS.2584
   MetaNetX MNXR80879

8. Hydrolysis of L-methionyl-L-alanine, EC 3.4.11.23
   H2O + L-methionyl-L-alanine ⇌ L-alanine + L-methionine  (cytosol)
   Genes: g.206562.CDS.1078 or g.206562.CDS.591 or g.206562.CDS.2559 or g.206562.CDS.2498 or g.206562.CDS.2584 or g.206562.CDS.3652 or g.206562.CDS.2584
   MetaNetX MNXR80876

9. Hydrolysis of Glycyl-L-methionine, EC 3.4.11.23
   Glycyl-L-methionine + H2O ⇌ Glycine + L-methionine  (cytosol)
   Genes: g.206562.CDS.1078 or g.206562.CDS.591 or g.206562.CDS.2559 or g.206562.CDS.2498 or g.206562.CDS.2584 or g.206562.CDS.3652 or g.206562.CDS.2584
   MetaNetX MNXR63965

10. Hydrolysis of Glycyl-L-asparagine, EC 3.4.11.23
   Glycyl-L-asparagine + H2O ⇌ L-asparagine + Glycine  (cytosol)
   Genes: g.206562.CDS.1078 or g.206562.CDS.591 or g.206562.CDS.2559 or g.206562.CDS.2498 or g.206562.CDS.2584 or g.206562.CDS.3652 or g.206562.CDS.2584
   MetaNetX MNXR63971

11. Hydrolysis of Glycyl-L-aspartate, EC 3.4.11.23
   Glycyl-L-aspartate + H2O ⇌ L-aspartate + Glycine  (cytosol)
   Genes: g.206562.CDS.1078 or g.206562.CDS.591 or g.206562.CDS.2559 or g.206562.CDS.2498 or g.206562.CDS.2584 or g.206562.CDS.3652 or g.206562.CDS.2584
   MetaNetX MNXR63975

12. Hydrolysis of Glycyl-L-glutamine, EC 3.4.11.23
   Glycyl-L-glutamine + H2O ⇌ L-glutamine + Glycine  (cytosol)
   Genes: g.206562.CDS.1078 or g.206562.CDS.591 or g.206562.CDS.2559 or g.206562.CDS.2498 or g.206562.CDS.2584 or g.206562.CDS.3652 or g.206562.CDS.2584
   MetaNetX MNXR63972

13. Hydrolysis of Glycyl-L-glutamate, EC 3.4.11.23
   Glycyl-L-glutamate + H2O ⇌ L-glutamate + Glycine  (cytosol)
   Genes: g.206562.CDS.1078 or g.206562.CDS.591 or g.206562.CDS.2559 or g.206562.CDS.2498 or g.206562.CDS.2584 or g.206562.CDS.3652 or g.206562.CDS.2584
   MetaNetX MNXR63973

14. Hydrolysis of Glycylleucine, EC 3.4.11.2
   Glycylleucine + H2O ⇌ Glycine + L-leucine  (cytosol)
   Genes: g.206562.CDS.1078 or g.206562.CDS.591 or g.206562.CDS.2559 or g.206562.CDS.2498 or g.206562.CDS.2584 or g.206562.CDS.3652 or g.206562.CDS.2584
   MetaNetX MNXR100349

15. Hydrolysis of Glycylphenylalanine, EC 3.4.11.2
   Glycylphenylalanine + H2O ⇌ Glycine + L-phenylalanine  (cytosol)
   Genes: g.206562.CDS.1078 or g.206562.CDS.591 or g.206562.CDS.2559 or g.206562.CDS.2498 or g.206562.CDS.2584 or g.206562.CDS.3652 or g.206562.CDS.2584
   MetaNetX MNXR100357

16. Hydrolysis of Prolylglycine, EC 3.4.13.18
   Glycylproline + H2O ⇌ Glycine + L-proline  (cytosol)
   Genes: g.206562.CDS.1078 or g.206562.CDS.591 or g.206562.CDS.2559 or g.206562.CDS.2498 or g.206562.CDS.2584 or g.206562.CDS.3652 or g.206562.CDS.2584
   MetaNetX MNXR100360

17. Hydrolysis of Glycyl-L-tyrosine, EC 3.4.11.23
   Glycyl-L-tyrosine + H2O ⇌ Glycine + L-tyrosine  (cytosol)
   Genes: g.206562.CDS.1078 or g.206562.CDS.591 or g.206562.CDS.2559 or g.206562.CDS.2498 or g.206562.CDS.2584 or g.206562.CDS.3652 or g.206562.CDS.2584
   MetaNetX MNXR29607

18. Gly-Cys aminopeptidase
   Gly-Cys + H2O → L-cysteine + Glycine  (cytosol)
   Genes: g.206562.CDS.1078 or g.206562.CDS.591 or g.206562.CDS.2559 or g.206562.CDS.2498 or g.206562.CDS.2584 or g.206562.CDS.3652 or g.206562.CDS.2584
   MetaNetX MNXR29604

Genes: g.206562.CDS.1078, g.206562.CDS.591, g.206562.CDS.2559, g.206562.CDS.2498, g.206562.CDS.2584, g.206562.CDS.3652